Organism: Calamus simplicifolius
Source: MapMan bin assignment (PLAZA 5.0)

Genes assigned to this bin (2):
- CALSI_Maker00004757
- CALSI_Maker00046902

MapMan bin: Multi-process regulation > phosphatidylinositol and inositol phosphate system > degradation > phosphoinositide 3-phosphatase (PTEN)
Identifier: 27.5.2.5
Parent bin: Multi-process regulation > phosphatidylinositol and inositol phosphate system > degradation
